# Alanine, aspartate and glutamate metabolism - Thalassospira tepidiphila
KEGG pathway ttb00250
Organism: Thalassospira tepidiphila (Prokaryotes > Bacteria > Alphaproteobacteria > Thalassospira)
Derived from the reference map by orthology, which does not show that the pathway is active here.
Only part of this genome's gene assignments is listed here.
Class: Metabolism > Amino acid metabolism

GABA (gamma-Aminobutyrate) shunt (module M00027, partly present)
1. L-Glutamate => 4-Aminobutanoate. Reaction R00261.
2. 4-Aminobutanoate <=> Succinate semialdehyde. 4-Aminobutanoate + 2-Oxoglutarate <=> Succinate semialdehyde + L-Glutamate (R01648, EC 2.6.1.19). Catalysed by 4-aminobutyrate aminotransferase / (S)-3-amino-2-methylpropionate transaminase / 5-aminovalerate transaminase: MACH01_35730. Alternatively: 4-Aminobutanoate + Pyruvate <=> Succinate semialdehyde + L-Alanine (R10178, EC 2.6.1.96). Catalysed by 4-aminobutyrate---pyruvate transaminase: bioA (MACH01_00080).
3. Succinate semialdehyde => Succinate. Succinate semialdehyde + NAD+ + H2O <=> Succinate + NADH + H+ (R00713, EC 1.2.1.16). Catalysed by succinate-semialdehyde dehydrogenase / glutarate-semialdehyde dehydrogenase: MACH01_04190, davD (MACH01_10780), gabD (MACH01_25000). Alternatively: Succinate semialdehyde + NADP+ + H2O <=> Succinate + NADPH + H+ (R00714, EC 1.2.1.16, 1.2.1.79). Catalysed by succinate-semialdehyde dehydrogenase / glutarate-semialdehyde dehydrogenase: MACH01_04190, davD, gabD.

Further reactions
L-Glutamate <=> Ammonia + 2-Oxoglutarate. L-Glutamate + NADP+ + H2O <=> 2-Oxoglutarate + Ammonia + NADPH + H+ (R00248, EC 1.4.1.13, 1.4.1.4). Catalysed by glutamate dehydrogenase (NADP+): MACH01_12440; glutamate synthase (NADPH) large chain: MACH01_33360.
L-Glutamine + 2-Oxoglutarate => L-Glutamate. 2 L-Glutamate + NADP+ <=> L-Glutamine + 2-Oxoglutarate + NADPH + H+ (R00114, EC 1.4.1.13). Catalysed by glutamate synthase (NADPH) large chain: MACH01_33360.
L-Glutamate => L-Glutamine. ATP + L-Glutamate + Ammonia <=> ADP + Orthophosphate + L-Glutamine (R00253, EC 6.3.1.2). Catalysed by glutamine synthetase: MACH01_21900.
L-Glutamine => Ammonia + L-Glutamate. L-Glutamine + H2O <=> L-Glutamate + Ammonia (R00256, EC 3.5.1.2, 6.3.5.5). Catalysed by carbamoyl-phosphate synthase small subunit: carA (MACH01_30070); phosphoribosylformylglycinamidine synthase subunit PurQ / glutaminase: purQ (MACH01_27630).
L-Glutamine => Carbamoyl phosphate. 2 ATP + L-Glutamine + HCO3- + H2O <=> 2 ADP + Orthophosphate + L-Glutamate + Carbamoyl phosphate (R00575, EC 6.3.5.5). Catalysed by carbamoyl-phosphate synthase small subunit: carA.
L-Glutamine => D-Glucosamine 6-phosphate. L-Glutamine + D-Fructose 6-phosphate <=> L-Glutamate + D-Glucosamine 6-phosphate (R00768, EC 2.6.1.16). Catalysed by glutamine---fructose-6-phosphate transaminase (isomerizing): glmS (MACH01_11680).
L-Glutamine => 5-Phosphoribosylamine. 5-Phosphoribosylamine + Diphosphate + L-Glutamate <=> L-Glutamine + 5-Phospho-alpha-D-ribose 1-diphosphate + H2O (R01072, EC 2.4.2.14). Catalysed by amidophosphoribosyltransferase: purF_1 (MACH01_11920).
(S)-1-Pyrroline-5-carboxylate <=> L-Glutamate. (S)-1-Pyrroline-5-carboxylate + NAD+ + 2 H2O <=> L-Glutamate + NADH + H+ (R00707, EC 1.2.1.88). Catalysed by RHH-type transcriptional regulator, proline utilization regulon repressor / proline dehydrogenase / delta 1-pyrroline-5-carboxylate dehydrogenase: putA_2 (MACH01_12380).
(S)-1-Pyrroline-5-carboxylate <=> L-Glutamate. (S)-1-Pyrroline-5-carboxylate + NADP+ + 2 H2O <=> L-Glutamate + NADPH + H+ (R00708, EC 1.2.1.88). Catalysed by RHH-type transcriptional regulator, proline utilization regulon repressor / proline dehydrogenase / delta 1-pyrroline-5-carboxylate dehydrogenase: putA_2.
Pyruvate => L-Alanine. L-Alanine + NAD+ + H2O <=> Pyruvate + Ammonia + NADH + H+ (R00396, EC 1.4.1.1). Catalysed by alanine dehydrogenase: ald (MACH01_21970).
L-Aspartate => Oxaloacetate. L-Aspartate + H2O + Oxygen <=> Oxaloacetate + Ammonia + Hydrogen peroxide (R00357, EC 1.4.3.16). Catalysed by L-aspartate oxidase: nadB (MACH01_03580).
L-Aspartate <=> L-Asparagine. ATP + L-Aspartate + L-Glutamine + H2O <=> AMP + Diphosphate + L-Asparagine + L-Glutamate (R00578, EC 6.3.5.4). Catalysed by asparagine synthase (glutamine-hydrolysing): asnB-2 (MACH01_11250), MACH01_28050.
L-Aspartate => N6-(1,2-Dicarboxyethyl)-AMP. GTP + IMP + L-Aspartate <=> GDP + Orthophosphate + N6-(1,2-Dicarboxyethyl)-AMP (R01135, EC 6.3.4.4). Catalysed by adenylosuccinate synthase: purA (MACH01_19580).
L-Aspartate => N-Carbamoyl-L-aspartate. Carbamoyl phosphate + L-Aspartate <=> Orthophosphate + N-Carbamoyl-L-aspartate (R01397, EC 2.1.3.2). Catalysed by aspartate carbamoyltransferase catalytic subunit: pyrB (MACH01_19100).
L-Aspartate => N-(L-Arginino)succinate. ATP + L-Citrulline + L-Aspartate <=> AMP + Diphosphate + N-(L-Arginino)succinate (R01954, EC 6.3.4.5). Catalysed by argininosuccinate synthase: argG (MACH01_00460).
N-(L-Arginino)succinate => Fumarate. N-(L-Arginino)succinate <=> Fumarate + L-Arginine (R01086, EC 4.3.2.1). Catalysed by argininosuccinate lyase: argH (MACH01_32840).
